Organism: Gossypium harknessii. Proteins placed by automatic annotation (unreviewed entries).

Other members. Genes: Gohar_023091 (A0A7J9HBS5)

Pathway: phosphatidylcholine biosynthesis (phospholipid metabolism) in Gossypium harknessii.
